Organism: Vigna angularis

Inferred computationally, by protein orthology, from the curated rice pathway; names of forms and residue numbers follow that pathway's proteins.

Steps:

Step 1. Conversion of L-Cys to L-Ala
Inputs: a protein L-cysteine + L-Cys
Outputs: L-Ala + a protein-S-sulfanylcysteine
Location: mitochondrial matrix
Enzyme or catalyst: LR48_Vigan06g022300, cysteine desulfurase activity (EC 2.8.1.7)
Where:
  L-Cys = L-cysteine zwitterion
  L-Ala = L-alanine zwitterion

Members (1): LR48_Vigan06g022300

Name of the pathway: Alanine biosynthesis III
Plant Reactome R-VAN-1119319; GO: alanine biosynthetic process (GO:0006523)

Part of: Amino acid biosynthesis